CDP-diacylglycerol biosynthesis in Candidatus Pantoea carbekii

Class: Phospholipid metabolism. Proteins placed by automatic annotation (unreviewed entries).

Sub-pathway: CDP-diacylglycerol from sn-glycerol 3-phosphate
Step 1 of 3: glycerol-3-phosphate 1-O-acyltransferase (EC 2.3.1.15). Genes: plsB (HHS_01280, U3U8W5)
  sn-glycerol 3-phosphate + an acyl-CoA = a 1-acyl-sn-glycero-3-phosphate + CoA [RHEA:15325]
Step 2 of 3: 1-acylglycerol-3-phosphate O-acyltransferase (EC 2.3.1.51). Genes: HHS_03090 (U3U7M6)
  a 1-acyl-sn-glycero-3-phosphate + an acyl-CoA = a 1,2-diacyl-sn-glycero-3-phosphate + CoA [RHEA:19709]
